Hypericibacter-adhaerens (paromita98/RECONSTRUCTION-OF-GENOME-SCALE-METABOLIC-MODEL): PWY-8086-GS
Organism: Hypericibacter adhaerens
10 reactions and 13 genes.

1. (S)-malate:NAD+ oxidoreductase, EC 1.1.1.37
   NAD + L-Malate <=> H+ + NADH + Oxaloacetate  (cytosol)
   Genes: NZ_CP042582_1_4872494_4873447 or NZ_CP042582_1_5237069_5236122
   KEGG R00342; MetaNetX MNXR101439

2. (R)-Methylmalonyl-CoA CoA-carbonylmutase, EC 5.4.99.2
   L-methylmalonyl-CoA <=> Succinyl-CoA  (cytosol)
   Genes: NZ_CP042582_1_4775130_4773013 or NZ_CP042582_1_4912796_4910910
   KEGG R00833; MetaNetX MNXR101661

3. (S)-malate hydro-lyase (fumarate-forming), EC 4.2.1.2
   L-Malate <=> H2O + Fumarate  (cytosol)
   Genes: NZ_CP042582_1_1360981_1359605
   KEGG R01082; MetaNetX MNXR99705

4. fumarate reductase, EC 1.3.5.1
   Fumarate + Menaquinol 8 => Succinate + Menaquinone 8  (cytosol)
   Genes: NZ_CP042582_1_5242369_5241689 or NZ_CP042582_1_5247734_5245953

5. succinate dehydrogenase (menaquinol 7:0 proton), EC 1.3.5.1
   Fumarate [cytosol] + mql7 [extracellular space] <=> Succinate [cytosol] + Menaquinone 7 [extracellular space]
   Genes: NZ_CP042582_1_5242369_5241689 or NZ_CP042582_1_5247734_5245953

6. fumarate reductase, EC 1.3.5.1
   Fumarate + 2-Demethylmenaquinol 8 => Succinate + 2-Demethylmenaquinone 8  (cytosol)
   Genes: NZ_CP042582_1_5242369_5241689 or NZ_CP042582_1_5247734_5245953

7. fumarate reductase, EC 1.3.5.1, 1.3.5.4
   Fumarate + Menaquinol6 => Succinate + Menaquinone6  (cytosol)
   Genes: NZ_CP042582_1_5242369_5241689 or NZ_CP042582_1_5247734_5245953

8. succinate dehydrogenase (methylmenaquinol 7: 0proton), EC 1.3.5.1
   Fumarate [cytosol] + methymenaquinol 7 [extracellular space] => Succinate [cytosol] + methylmenaquinone 7 [extracellular space]
   Genes: NZ_CP042582_1_5242369_5241689 or NZ_CP042582_1_5247734_5245953

9. Methylmalonyl-CoA epimerase, EC 5.1.99.1
   L-methylmalonyl-CoA <=> D-methylmalonyl-CoA  (cytosol)
   Genes: NZ_CP042582_1_2601987_2601586
   KEGG R02765; MetaNetX MNXR101657

10. methylmalonyl-CoA carboxy-lyase, EC 4.1.1.9
   H+ + L-methylmalonyl-CoA => CO2 + Propionyl-CoA  (cytosol)
   Genes: NZ_CP042582_1_1431674_1432903 or NZ_CP042582_1_1912744_1911545 or NZ_CP042582_1_2110113_2111642 or NZ_CP042582_1_2123568_2125187 or NZ_CP042582_1_3498466_3497210